Organism: Beta vulgaris subsp. vulgaris
Source: MapMan bin assignment (MapMan store resource 534)

Genes assigned to this bin (1):
- bv3_063020_skzo

MapMan bin: RNA processing > organelle machinery > RNA modification > C-to-U RNA editing > PPR-type RNA editing factor activities > RNA editing factor (POCO)
Identifier: 16.6.2.2.4.20
Parent bin: RNA processing > organelle machinery > RNA modification > C-to-U RNA editing > PPR-type RNA editing factor activities
